Ligand: IL15
Organism: Bos taurus
Protein name: Interleukin-15

Receptors in cell-cell communication lists:
IL15RA: listed by ConnectomeDB2025; inferred from the human pair; PMID 15265897
IL2RB: listed by ConnectomeDB2025; inferred from the human pair; PMID 8026467
IL2RG (Cytokine receptor common subunit gamma): listed by ConnectomeDB2025; inferred from the human pair; PMID 8568232